Organism: Arabidopsis thaliana
Source: AraCyc 15.0
This pathway was predicted computationally in this organism.

Steps:
1. α-D-glucose 6-phosphate <=> β-D-glucose 6-phosphate (EC 5.1.3.15; spontaneous)
   enzyme: glucose-6-phosphate 1-epimerase, encoded by AT4G25900.1, AT5G57330.1, AT3G61610.1, AT3G01590.1, AT5G66530.1; evidence: computational
   enzyme: D-glucose 6-phosphate 1-epimerase, encoded by AT4G23730.3, AT5G14500.2; evidence: computational
2. D-glucopyranose 6-phosphate <=> α-D-glucopyranose 1-phosphate (EC 5.4.2.2)
   enzyme: intramolecular transferase, phosphotransferases, encoded by AT1G70820.1
   enzyme: phosphoglucomutase (glucose-cofactor), encoded by PGM (AT5G51820.1); evidence: computational
   enzyme: phosphoglucomutase, encoded by PGM (AT5G51820.1); evidence: computational, experimental, PMID 10954083, 10759515
   enzyme: AT1G70730.3, encoded by AT1G70730.3
   enzyme: AT5G17530.4, encoded by AT5G17530.4
   enzyme: AT1G23190.1, encoded by AT1G23190.1
3. UDP-α-D-glucose + diphosphate <=> H+ + α-D-glucopyranose 1-phosphate + UTP (EC 2.7.7.64, 2.7.7.9)
   enzyme: UTP:glucose-1-phosphate uridylyltransferase, encoded by AT5G52560.1; Km UDP-D-glucose 720 µM, diphosphate 160 µM, UTP 190 µM, α-D-glucopyranose 1-phosphate 420 µM; evidence: experimental, PMID 17341835, 16757173. Note: The Vmax for the forward reaction (UDP-Glc-forming) was measured as 5.76 +/- 0.38 nmol min^-1. The Vmax for the reverse reaction (Glc-1-P-forming) was measured as 4.95+/- 0.53 nmol min^-1. The kcat/Km value was 1.6 x 10^5 s^-1 M^-1 [PMID 16757173].  An activity of 84.3 +/- 2.4 units/mg protein, a kcat of 122 s^-1, and a kcat/Km of 5.3 x 10^5 M^-1 s^-1 was measured for this UDP-sugar formation reaction in the presence of 1 mM of the monosaccharide-1-P and 1 mM UTP. A somewhat different Km of 230 μM for α-D-glucopyranose 1-phosphate was also measured in this assay [PMID 17341835].
   enzyme: UTP:glucose-1-phosphate uridylyltransferase, encoded by AT3G03250.2; evidence: computational
   enzyme: UDP-glucose pyrophosphorylase, encoded by AT3G03250.1; evidence: experimental
   enzyme: UTP-glucose-1-phosphate uridylyltransferase, encoded by AT5G17310.2, AT3G56040.1; evidence: computational
   enzyme: AT5G52560.1, encoded by AT5G52560.1; evidence: computational
   enzyme: glucose-1-phosphate uridylyltransferase, encoded by AT2G35020.1; evidence: experimental, PMID 20557289
4. sucrose + H2O => β-D-fructofuranose + D-glucopyranose (EC 3.2.1.26, 3.2.1.48)
   enzyme: invertase, encoded by AT3G13790.1; evidence: experimental
   enzyme: neutral/alkaline invertase, encoded by CINV1 (AT1G35580.1); Km sucrose 99430 µM; located in cytosol, nucleus, membrane; evidence: computational, experimental, PMID 17220200, 19470642, 21441406
   enzyme: alkaline/neutral invertase, encoded by A/N-InvE (AT5G22510.1); Km sucrose 15500 µM; located in chloroplast; evidence: computational, experimental, PMID 20304912. Note: The Vmax value for recombinant INV-E acting on sucrose was calculated to be 40.1 +/- 2.5 mmol of product min^-1 mg^-1 of protein [PMID 20304912].
   enzyme: neutral invertase, encoded by A/N-InvA (AT1G56560.1); inhibited by tris; Km sucrose 17000 µM; located in mitochondrion; evidence: experimental, PMID 21441406. Note: As observed for other members of this protein family, tris has an inhibitory effect on the enzymatic activity of A/N-InvA [PMID 21441406].
   enzyme: neutral/alkaline invertase, encoded by CINV2 (AT4G09510.1); evidence: experimental, PMID 19470642
   enzyme: invertase, encoded by cwINV4 (AT2G36190.1); located in cell wall (sensu Viridiplantae); evidence: experimental, PMID 19861655
5. D-glucopyranose + ATP => D-glucopyranose 6-phosphate + ADP + H+ (EC 2.7.1.1, 2.7.1.2)
   enzyme: AT4G29130.1, encoded by HXK1 (AT4G29130.1); evidence: computational
   enzyme: hexokinase, encoded by HXK1 (AT4G29130.1); evidence: computational, experimental, PMID 10402427
   enzyme: hexokinase, encoded by HXK2 (AT2G19860.1); evidence: computational, experimental, PMID 9014361
   enzyme: hexokinase, encoded by HXK2 (AT2G19860.1); evidence: experimental, PMID 11851922
   enzyme: glucokinase//fructokinase, encoded by AT1G47840.1; evidence: experimental, PMID 18481082
   enzyme: AT2G19860.1, encoded by HXK2 (AT2G19860.1); evidence: computational
   enzyme: hexokinase, encoded by HXK1 (AT4G29130.1); Km α-D-glucopyranose 44 µM; evidence: computational, experimental, PMID 9014361, 10402427
   enzyme: glucokinase, encoded by AT4G37840.1, AT1G50460.1, AT3G20040.1; evidence: experimental, PMID 18481082
   enzyme: hexokinase, encoded by HXK1 (AT4G29130.1); evidence: computational, experimental, PMID 11851922, 10402427
   enzyme: hexokinase, encoded by HXK2 (AT2G19860.1); evidence: experimental, PMID 9014361
6. D-glucopyranose 6-phosphate <=> β-D-fructofuranose 6-phosphate (EC 5.3.1.9)
   enzyme: AT5G42740.1, encoded by AT5G42740.1
   enzyme: glucose-6-phosphate isomerase, encoded by PGI1 (AT4G24620.1); evidence: computational
   enzyme: phosphoglucose isomerase, encoded by PGI1 (AT4G24620.1); evidence: experimental, PMID 10806248
7. β-D-fructofuranose + ATP => H+ + β-D-fructofuranose 6-phosphate + ADP (EC 2.7.1.4)
   enzyme: hexokinase, encoded by HXK1 (AT4G29130.1); Km D-fructose 17000 µM; evidence: computational, experimental, PMID 10402427
   enzyme: fructokinase, encoded by AT3G54090.1, AT1G06030.1, AT1G50390.1, AT3G59480.1, AT1G69200.1, AT2G31390.1, AT4G10260.1, AT1G66430.1, AT1G06020.1, AT5G51830.1; evidence: computational
   enzyme: fructokinase, encoded by AT3G20040.1, AT4G37840.1, AT1G50460.1, AT1G47840.1; evidence: experimental, PMID 18481082
   follows step 4

Genes (41): AT4G25900, AT5G57330, AT3G61610, AT4G23730, AT5G14500, AT3G01590, AT5G66530, AT1G70820, PGM, PGM2, AT5G17530, PGM3, USP, UGP1, UGP2, UGP3, GlcNAc1pUT2, ATBFRUCT1, CINV1, INV-E, A/N-InvA, CINV2, cwINV4, HXK1, HXK2, HXK3, HKL3, HKL1, ATHXK4, AT5G42740, PGI1, FLN1, AT1G06030, AT1G50390, AT3G59480, FLN2, AT2G31390, AT4G10260, AT1G66430, AT1G06020, AT5G51830

Pathway name: superpathway of sucrose and starch metabolism I (non-photosynthetic tissue)

Identifier: PWYQT-4466
Sub-pathways: sucrose degradation III (sucrose invertase)
Evidence: computational
